Pathway: Biosynthesis of various plant secondary metabolites - Deinococcus geothermalis
KEGG pathway dge00999
Organism: Deinococcus geothermalis (Prokaryotes > Bacteria > Deinococcota > Deinococcus)
The steps and any description are KEGG's general ones. This genome's genes are matched to them by orthology.
Class: Metabolism > Biosynthesis of other secondary metabolites

Reactions:
L-Methionine => S-Adenosyl-L-methionine. Orthophosphate + Diphosphate + S-Adenosyl-L-methionine <=> ATP + L-Methionine + H2O (R00177, EC 2.5.1.6). Catalysed by S-adenosylmethionine synthetase: Dgeo_0287.
cis-beta-D-Glucosyl-2-hydroxycinnamate => cis-2-Hydroxycinnamate. cis-beta-D-Glucosyl-2-hydroxycinnamate + H2O <=> cis-2-Hydroxycinnamate + D-Glucose (R04998, EC 3.2.1.21). Catalysed by beta-glucosidase: Dgeo_2862.
